Organism: Populus trichocarpa
Source: PlantRegMap
Method: promoter scan with the factor's binding motif, no further support

Genes with the motif in their promoter (334):
Potri.001G032900, Potri.001G038200, Potri.001G038900, Potri.001G055500, Potri.001G056800, Potri.001G058500, Potri.001G065000, Potri.001G104400, Potri.001G122000, Potri.001G124000, Potri.001G138200, Potri.001G176900, Potri.001G185400, Potri.001G199800, Potri.001G255800, Potri.001G292900, Potri.001G309000, Potri.001G311800, Potri.001G312400, Potri.001G318300, Potri.001G327600, Potri.001G332800, Potri.001G354500, Potri.001G382600, Potri.001G404100,
Potri.001G421700, Potri.001G423000, Potri.001G459500, Potri.001G459600, Potri.001G466500, Potri.001G466900, Potri.002G006200, Potri.002G009600, Potri.002G015200, Potri.002G021300, Potri.002G031600, Potri.002G034300, Potri.002G064500, Potri.002G072200, Potri.002G076700, Potri.002G086400, Potri.002G097700, Potri.002G100600, Potri.002G101200, Potri.002G107100, Potri.002G130700, Potri.002G131800, Potri.002G139700, Potri.002G155800, Potri.002G178500,
Potri.002G210400, Potri.002G215100, Potri.002G220200, Potri.002G231700, Potri.002G238000, Potri.002G250800, Potri.002G253500, Potri.002G257100, Potri.002G257600, Potri.002G264000, Potri.003G002800, Potri.003G009900, Potri.003G012500, Potri.003G033300, Potri.003G037000, Potri.003G046300, Potri.003G075200, Potri.003G089500, Potri.003G105500, Potri.003G108600, Potri.003G111500, Potri.003G114600, Potri.003G123700, Potri.003G129200, Potri.003G138700,
Potri.003G172100, Potri.003G185600, Potri.003G188500, Potri.003G201000, Potri.003G207800, Potri.004G000600, Potri.004G006500, Potri.004G031700, Potri.004G035500, Potri.004G067400, Potri.004G068400, Potri.004G083600, Potri.004G100600, Potri.004G105900, Potri.004G153600, Potri.004G156200, Potri.004G159000, Potri.004G166800, Potri.004G190400, Potri.004G192900, Potri.004G195900, Potri.004G196100, Potri.004G197900, Potri.004G198100, Potri.005G007500,
Potri.005G027900, Potri.005G041200, Potri.005G041700, Potri.005G056700, Potri.005G057000, Potri.005G062300, Potri.005G066000, Potri.005G074500, Potri.005G087000, Potri.005G088300, Potri.005G090400, Potri.005G100500, Potri.005G106500, Potri.005G110600, Potri.005G140200, Potri.005G169100, Potri.005G173400, Potri.005G182400, Potri.005G182500, Potri.005G186000, Potri.005G188300, Potri.005G200700, Potri.005G206100, Potri.005G221300, Potri.005G234100,
Potri.006G033100, Potri.006G063000, Potri.006G063200, Potri.006G082900, Potri.006G093500, Potri.006G095500, Potri.006G099300, Potri.006G111400, Potri.006G125300, Potri.006G162500, Potri.006G171600, Potri.006G186300, Potri.006G187100, Potri.006G195400, Potri.006G196600, Potri.006G199900, Potri.006G227000, Potri.006G267000, Potri.007G003200, Potri.007G006800, Potri.007G010000, Potri.007G011900, Potri.007G020500, Potri.007G031300, Potri.007G038300,
Potri.007G038400, Potri.007G041300, Potri.007G049300, Potri.007G058900, Potri.007G090700, Potri.007G094200, Potri.007G106200, Potri.007G124200, Potri.007G130000, Potri.007G140900, Potri.008G012700, Potri.008G026900, Potri.008G031600, Potri.008G088200, Potri.008G091700, Potri.008G098400, Potri.008G114600, Potri.008G124300, Potri.008G151400, Potri.008G154200, Potri.008G154300, Potri.008G161700, Potri.008G177100, Potri.008G184600, Potri.008G186900,
Potri.008G206400, Potri.008G209000, Potri.008G219200, Potri.009G032600, Potri.009G039300, Potri.009G111800, Potri.009G111900, Potri.009G116500, Potri.009G124600, Potri.009G170700, Potri.010G007400, Potri.010G022800, Potri.010G026700, Potri.010G029200, Potri.010G047900, Potri.010G050200, Potri.010G053300, Potri.010G097900, Potri.010G117700, Potri.010G122700, Potri.010G125100, Potri.010G130400, Potri.010G135700, Potri.010G188400, Potri.010G205600,
Potri.010G243800, Potri.010G252700, Potri.011G002000, Potri.011G006600, Potri.011G020700, Potri.011G032100, Potri.011G037000, Potri.011G044000, Potri.011G059500, Potri.011G069400, Potri.011G095000, Potri.011G117200, Potri.011G134600, Potri.011G141700, Potri.011G165500, Potri.011G168800, Potri.012G009800, Potri.012G013500, Potri.012G024100, Potri.012G024200, Potri.012G043300, Potri.012G046200, Potri.012G063500, Potri.012G066700, Potri.012G069300,
Potri.012G089500, Potri.012G100300, Potri.012G118000, Potri.012G136200, Potri.012G141100, Potri.012G143000, Potri.012G145500, Potri.013G004400, Potri.013G009200, Potri.013G014100, Potri.013G023100, Potri.013G084400, Potri.013G092100, Potri.013G093500, Potri.013G108300, Potri.013G127900, Potri.013G135400, Potri.013G136200, Potri.013G152900, Potri.014G000600, Potri.014G002000, Potri.014G006200, Potri.014G021400, Potri.014G081900, Potri.014G090500,
Potri.014G104600, Potri.014G107800, Potri.014G120100, Potri.014G127300, Potri.014G133200, Potri.014G150800, Potri.014G153700, Potri.014G165200, Potri.014G188700, Potri.015G007700, Potri.015G012800, Potri.015G018500, Potri.015G028200, Potri.015G043800, Potri.015G073400, Potri.015G089100, Potri.015G097900, Potri.015G102800, Potri.015G108300, Potri.015G109700, Potri.015G110700, Potri.015G114400, Potri.015G140400, Potri.015G146900, Potri.016G015700,
Potri.016G023100, Potri.016G032400, Potri.016G033000, Potri.016G034900, Potri.016G043600, Potri.016G061500, Potri.016G072200, Potri.016G073200, Potri.016G078600, Potri.016G105800, Potri.016G124000, Potri.016G124900, Potri.016G136700, Potri.017G052500, Potri.017G087100, Potri.017G103300, Potri.017G107000, Potri.017G138700, Potri.017G143000, Potri.018G027000, Potri.018G036600, Potri.018G049200, Potri.018G053300, Potri.018G075900, Potri.018G103800,
Potri.018G105600, Potri.018G109200, Potri.018G131400, Potri.018G135600, Potri.019G008100, Potri.019G008600, Potri.019G009100, Potri.019G010600, Potri.019G013100, Potri.019G067000, Potri.019G071100, Potri.019G095300, Potri.019G105500, Potri.019G107000, Potri.019G108400, Potri.019G111500, Potri.019G118900, Potri.019G124600, Potri.019G128200, Potri.T036900, Potri.T039400, Potri.T041200, Potri.T043200, Potri.T049900, Potri.T071900,
Potri.T073300, Potri.T093000, Potri.T110400, Potri.T118500, Potri.T120500, Potri.T139300, Potri.T147000, Potri.T161400, Potri.T165600

Regulon: Potri.014G036600 targets
